Cytoskeleton organisation > microtubular network > microtubule dynamics > microtubule (MT) plus-end-tracking
Oryza sativa Japonica Group, MapMan bin assignment (MapMan store resource 541)

Identifier: 20.1.5.1
Parent bin: Cytoskeleton organisation > microtubular network > microtubule dynamics
Child terms with annotated genes: Cytoskeleton organisation > microtubular network > microtubule dynamics > microtubule (MT) plus-end-tracking > MT plus-end-tracking protein (EB1) (2); Cytoskeleton organisation > microtubular network > microtubule dynamics > microtubule (MT) plus-end-tracking > MT plus-end-tracking protein (GPT) (1); Cytoskeleton organisation > microtubular network > microtubule dynamics > microtubule (MT) plus-end-tracking > MT plus-end-tracking protein (SPR1) (4)

Cytoskeleton organisation > microtubular network > microtubule dynamics > microtubule (MT) plus-end-tracking > MT plus-end-tracking protein (EB1) (2):
LOC4337174 LOC4349023

Cytoskeleton organisation > microtubular network > microtubule dynamics > microtubule (MT) plus-end-tracking > MT plus-end-tracking protein (GPT) (1):
LOC_Os05g03060

Cytoskeleton organisation > microtubular network > microtubule dynamics > microtubule (MT) plus-end-tracking > MT plus-end-tracking protein (SPR1) (4):
LOC136356138 LOC4352277 LOC9269934 LOC4350963
